Pathway: Longevity regulating pathway - Panthera uncia (snow leopard)
KEGG pathway puc04211
Organism: Panthera uncia (snow leopard) (Eukaryotes > Animals > Mammals > Carnivora)
Projected from a reference pathway through KEGG orthologs, so not all of it need apply to this organism.
Class: Organismal Systems > Aging

## Interactions and regulation (reference wiring, genes placed by orthology)
  Key: -> activation, -| inhibition, => induced expression, =| repressed expression, --- binding, -+- dissociation, ..> indirect effect, -/- lost interaction, ... state change.
  KL -| INSR; IRS1 group (IRS1, IRS2, IRS4, 125928238 [IRS3])
  INSR -> IRS1 group
  IRS1 group -> PIK3CD group (PIK3CD, PIK3CB, PIK3CA, PIK3R3, PIK3R2, PIK3R1)
  PIK3CD group -> Phosphatidylinositol-3,4,5-trisphosphate
  Phosphatidylinositol-3,4,5-trisphosphate -> AKT1/AKT2/AKT3
  AKT1/AKT2/AKT3 -> ADCY1 group (ADCY1, ADCY2, ADCY3, ADCY4, ADCY5, ADCY6, ADCY7, ADCY8, ADCY9)
  AKT1/AKT2/AKT3 -> MTOR/RPTOR/AKT1S1 (phosphorylation)
  AKT1/AKT2/AKT3 -| the complex of TSC2 + TSC1
  AKT1/AKT2/AKT3 -| FOXO1/FOXO3 (phosphorylation)
  ADCY1 group -> 3',5'-Cyclic AMP
  3',5'-Cyclic AMP -> PRKACB/PRKACA
  PRKACB/PRKACA -| FOXO1/FOXO3 (phosphorylation)
  PRKACB/PRKACA => EHMT1/EHMT2
  FOXO1/FOXO3 => SOD2; CAT; ATG5
  the complex of TSC2 + TSC1 -| RHEB
  RHEB -> MTOR/RPTOR/AKT1S1
  MTOR/RPTOR/AKT1S1 -> RPS6KB1/RPS6KB2 (phosphorylation)
  MTOR/RPTOR/AKT1S1 -| the complex of ULK1 + RB1CC1 + ATG13 + ATG101/125919892 [ATG101]; EIF4EBP1 (phosphorylation)
  EIF4EBP1 -| EIF4E2/EIF4E/EIF4E1B
  INS -> INSR
  IGF1 -> IGF1R
  IGF1R -> HRAS/KRAS/NRAS
  HRAS/KRAS/NRAS -> PIK3CD group
  KL -| IGF1R
  Sirolimus -> MTOR/RPTOR/AKT1S1
  ADIPOQ -> ADIPOR2/ADIPOR1
  ADIPOR2/ADIPOR1 -> APPL1
  APPL1 -> Calcium cation
  Calcium cation -> CAMKK2
  CAMKK2 -> PRKAA2 group (PRKAA2, PRKAA1, PRKAB2, PRKAB1, PRKAG3, PRKAG1, PRKAG2); CAMK4 (phosphorylation)
  PRKAA2 group -> the complex of TSC2 + TSC1 (phosphorylation)
  PRKAA2 group -> NAD+
  PRKAA2 group -| MTOR/RPTOR/AKT1S1
  PRKAA2 group -> FOXO1/FOXO3
  NAD+ -> SIRT1
  SIRT1 -> PPARGC1A; FOXO1/FOXO3
  SIRT1 -| BAX; TP53; NFKB1/RELA; PPARG
  CAMK4 => PPARGC1A (indirect effect)
  Metformin -> PRKAA2 group (indirect effect)
  Metformin -| MTOR/RPTOR/AKT1S1 (indirect effect)
  AMP -> STK11 (indirect effect)
  STK11 -> PRKAA2 group (phosphorylation)
  TP53 => SESN3/SESN1/SESN2
  SESN3/SESN1/SESN2 -> PRKAA2 group
  Resveratrol -> SIRT1 (indirect effect)

## Genes
  PIK3CD (125913143): LOW QUALITY PROTEIN: phosphatidylinositol 4,5-bisphosphate 3-kinase catalytic subunit delta isoform [K00922; EC 2.7.1.153]
  PIK3CB (125921289): phosphatidylinositol 4,5-bisphosphate 3-kinase catalytic subunit beta isoform isoform X1 [K00922; EC 2.7.1.153]
  PIK3CA (125921850): phosphatidylinositol 4,5-bisphosphate 3-kinase catalytic subunit alpha isoform [K00922; EC 2.7.1.153]
  BAX (125915138): apoptosis regulator BAX [K02159]
  NFKB1 (125923687): nuclear factor NF-kappa-B p105 subunit isoform X1 [K02580]
  PIK3R3 (125913493): phosphatidylinositol 3-kinase regulatory subunit gamma isoform X1 [K02649]
  PIK3R2 (125929237): phosphatidylinositol 3-kinase regulatory subunit beta isoform X1 [K02649]
  PIK3R1 (125935698): phosphatidylinositol 3-kinase regulatory subunit alpha isoform X1 [K02649]
  HRAS (125937753): GTPase HRas isoform X1 [K02833]
  EIF4E2 (125911066): translation initiation factor 4E [K03259]
  EIF4E (125922952): translation initiation factor 4E [K03259]
  EIF4E1B (125935265): translation initiation factor 4E [K03259]
  CAT (125934840): catalase [K03781; EC 1.11.1.6]
  PRKACB (125912461): cAMP-dependent protein kinase catalytic subunit beta isoform X1 [K04345; EC 2.7.11.11]
  PRKACA (125929088): cAMP-dependent protein kinase catalytic subunit alpha isoform X1 [K04345; EC 2.7.11.11]
  ATF4 (125919632): cyclic AMP-dependent transcription factor ATF-4 [K04374]
  ATF2 (125911819): cyclic AMP-dependent transcription factor ATF-2 isoform X1 [K04450]
  TP53 (125927023): LOW QUALITY PROTEIN: cellular tumor antigen p53 [K04451]
  AKT1 (125909102): RAC-alpha serine/threonine-protein kinase [K04456; EC 2.7.11.1]
  AKT2 (125915806): RAC-beta serine/threonine-protein kinase isoform X1 [K04456; EC 2.7.11.1]
  AKT3 (125925091): RAC-gamma serine/threonine-protein kinase isoform X1 [K04456; EC 2.7.11.1]
  INS (125911602): insulin [K04526]
  INSR (125928720): insulin receptor [K04527; EC 2.7.10.1]
  SOD2 (125939025): superoxide dismutase [Mn], mitochondrial [K04564; EC 1.15.1.1]
  RPS6KB1 (125926762): ribosomal protein S6 kinase beta-1 isoform X1 [K04688; EC 2.7.11.1]
  RPS6KB2 (125930574): ribosomal protein S6 kinase beta-2 isoform X1 [K04688; EC 2.7.11.1]
  RELA (125912163): transcription factor p65 [K04735]
  IGF1R (125910252): insulin-like growth factor 1 receptor [K05087; EC 2.7.10.1]
  IGF1 (125919488): insulin-like growth factor I isoform X1 [K05459]
  CAMK4 (125934364): calcium/calmodulin-dependent protein kinase type IV [K05869; EC 2.7.11.17]
  CREB1 (125911260): cyclic AMP-responsive element-binding protein 1 isoform X1 [K05870]
  IRS2 (125933954): insulin receptor substrate 2 [K07187]
  PRKAA2 (125912556): 5'-AMP-activated protein kinase catalytic subunit alpha-2 [K07198; EC 2.7.11.31]
  PRKAA1 (125935020): 5'-AMP-activated protein kinase catalytic subunit alpha-1 isoform X1 [K07198; EC 2.7.11.31]
  PRKAB2 (125913268): 5'-AMP-activated protein kinase, regulatory beta subunit [K07199]
  PRKAB1 (125914114): 5'-AMP-activated protein kinase, regulatory beta subunit [K07199]
  PRKAG3 (125911173): 5'-AMP-activated protein kinase, regulatory gamma subunit [K07200]
  PRKAG1 (125919017): 5'-AMP-activated protein kinase, regulatory gamma subunit [K07200]
  PRKAG2 (125930500): 5'-AMP-activated protein kinase, regulatory gamma subunit [K07200]
  FOXO1 (125933732): forkhead box protein O1 [K07201]
  PPARGC1A (125922677): alpha peroxisome proliferator-activated receptor gamma coactivator 1-alpha [K07202]
  MTOR (125913121): serine/threonine-protein kinase mTOR [K07203; EC 2.7.11.1]
  RPTOR (125926268): regulatory-associated protein of mTOR [K07204]
  EIF4EBP1 (125923271): eukaryotic translation initiation factor 4E binding protein 1 [K07205]
  TSC1 (125927652): tuberous sclerosis 1 [K07206]
  TSC2 (125926191): tuberin [K07207]
  RHEB (125930322): Ras homolog enriched in brain [K07208]
  ADIPOQ (125921834): adiponectin [K07296]
  ADIPOR2 (125920064): adiponectin receptor [K07297]
  ADIPOR1 (125925416): adiponectin receptor [K07297]
  STK11 (125928796): serine/threonine-protein kinase STK11 isoform X1 [K07298; EC 2.7.11.1]
  CAMKK2 (125914197): calcium/calmodulin-dependent protein kinase kinase 2 isoform X1 [K07359; EC 2.7.11.17]
  KRAS (125918906): GTPase KRas isoform X1 [K07827]
  NRAS (125912218): GTPase NRas [K07828]
  ADCY1 (125930396): adenylate cyclase type 1 [K08041; EC 4.6.1.1]
  ADCY2 (125934726): adenylate cyclase type 2 isoform X1 [K08042; EC 4.6.1.1]
  ADCY3 (125937626): adenylate cyclase type 3 isoform X1 [K08043; EC 4.6.1.1]
  ADCY4 (125909634): adenylate cyclase type 4 isoform X1 [K08044; EC 4.6.1.1]
  ADCY5 (125921018): adenylate cyclase type 5 [K08045; EC 4.6.1.1]
  ADCY6 (125919005): adenylate cyclase type 6 isoform X1 [K08046; EC 4.6.1.1]
  ADCY7 (125915408): adenylate cyclase type 7 isoform X1 [K08047; EC 4.6.1.1]
  ADCY8 (125924401): adenylate cyclase type 8 [K08048; EC 4.6.1.1]
  ADCY9 (125926198): adenylate cyclase type 9 [K08049; EC 4.6.1.1]
  ATG13 (125912704): autophagy-related protein 13 isoform X1 [K08331]
  ATG5 (125938756): autophagy protein 5 isoform X1 [K08339]
  PPARG (125930730): peroxisome proliferator-activated receptor gamma isoform X1 [K08530]
  APPL1 (125929498): DCC-interacting protein 13-alpha isoform X1 [K08733]
  CREB5 (125930855): cyclic AMP-responsive element-binding protein 5 isoform X1 [K09047]
  CREB3 (125919439): cyclic AMP-responsive element-binding protein 3 isoform X1 [K09048]
  CREB3L4 (125925743): cyclic AMP-responsive element-binding protein 3-like protein 4 [K09048]
  CREB3L3 (125928859): cyclic AMP-responsive element-binding protein 3-like protein 3 isoform X1 [K09048]
  CREB3L2 (125930188): cyclic AMP-responsive element-binding protein 3-like protein 2 [K09048]
  CREB3L1 (125934155): cyclic AMP-responsive element-binding protein 3-like protein 1 [K09048]
  ATF6B (125938414): cyclic AMP-dependent transcription factor ATF-6 beta isoform X1 [K09049]
  FOXO3 (125938770): forkhead box protein O3 [K09408]
  SESN3 (125914822): sestrin 1/3 [K10141]
  SESN1 (125938774): sestrin 1/3 [K10141]
  SIRT1 (125932669): NAD-dependent protein deacetylase sirtuin-1 isoform X1 [K11411; EC 2.3.1.286]
  EHMT1 (125923980): histone-lysine N-methyltransferase EHMT1 isoform X1 [K11420; EC 2.1.1.355]
  EHMT2 (125938426): histone-lysine N-methyltransferase EHMT2 isoform X1 [K11420; EC 2.1.1.355]
  KL (125933697): klotho [K14756; EC 3.2.1.31]
  IRS1 (125911117): insulin receptor substrate 1 [K16172]
  AKT1S1 (125915937): proline-rich AKT1 substrate 1 isoform X1 [K16184]
  125928238: insulin receptor substrate 3 [K17445]
  IRS4 (125931893): insulin receptor substrate 4 [K17446]
  RB1CC1 (125924690): RB1-inducible coiled-coil protein 1 isoform X1 [K17589]
  ATG101 (125919070): autophagy-related protein 101 [K19730]
  125919892: autophagy-related protein 101-like [K19730]
  SESN2 (125913579): sestrin 2 [K20394]
  ULK1 (125915056): serine/threonine-protein kinase ULK1 isoform X1 [K21357; EC 2.7.11.1]
